Vitamin digestion and absorption - Harmonia axyridis (harlequin ladybird)
KEGG pathway haxr04977
Organism: Harmonia axyridis (harlequin ladybird) (Eukaryotes > Animals > Insects > Coleoptera)
Genes are placed on KEGG's reference pathway by orthology. The organism may not use every step.
Only part of this genome's gene assignments is listed here.
Class: Organismal Systems > Digestive system

Vitamins are a diverse and chemically unrelated group of organic substances that share a common feature of being essential for normal health and well-being. They catalyze numerous biochemical reactions. Because humans and other mammals cannot synthesize these compounds (except for some synthesis of niacin), they must obtain them from exogenous sources via intestinal absorption. Vitamins are classified based on their solubility in water or fat. Most of the water-soluble vitamins are transported across the small intestinal membrane by carrier-mediated mechanisms, but vitamin B12, cobalamin, is transported by a receptor-mediated mechanism. Intestinal absorption of fat-soluble vitamins requires all of the processes needed for fat absorption. After digestion, these vitamins and the products of pancreatic hydrolysis of triglycerides (TG) are emulsified by bile salts to form mixed micelles which are taken up by intestinal enterocytes and incorporated into chylomicrons (CM). CM are then secreted into the lymphatic system, and finally moves into the plasma.

## Genes
  emp (123674663): scavenger receptor class B member 1 isoform X1 [K13885]
  123679880: protein croquemort-like [K13885]
  123680291: protein peste-like isoform X1 [K13885]
  123679822: pancreatic lipase-related protein 2-like [K14073; EC 3.1.1.3]
  123681374: pancreatic triacylglycerol lipase-like isoform X1 [K14073; EC 3.1.1.3]
  123671152: phospholipase B1, membrane-associated [K14621; EC 3.1.1.4, 3.1.1.5]
  123677179: protein amnionless [K18259]
